Heme A biosynthesis in Flavobacterium croceum DSM 17960

Class: Porphyrin-containing compound metabolism. Proteins placed by automatic annotation (unreviewed entries).

Sub-pathway: heme A from heme O
Step 1 of 1: heme a synthase (EC 1.17.99.9). Genes: ctaA (Q361_10649, A0A2S4N8G5)
  Fe(II)-heme o + 2 A + H2O = Fe(II)-heme a + 2 AH2 [RHEA:63388]
